Hydrogen sulfide biosynthesis in Aspergillus bombycis

Class: Sulfur metabolism. Proteins placed by automatic annotation (unreviewed entries).

Sub-pathway: sulfite from sulfate
Step 1 of 3: sulfate adenylyltransferase (EC 2.7.7.4); adenylyl-sulfate kinase (EC 2.7.1.25). Genes: MET3 (ABOM_004782, A0A1F8A3W9)
  sulfate + ATP + H(+) = adenosine 5'-phosphosulfate + diphosphate [RHEA:18133]
  adenosine 5'-phosphosulfate + ATP = 3'-phosphoadenylyl sulfate + ADP + H(+) [RHEA:24152]
Step 2 of 3: adenylyl-sulfate kinase (EC 2.7.1.25). Genes: ABOM_004185 (A0A1F8A825)
  adenosine 5'-phosphosulfate + ATP = 3'-phosphoadenylyl sulfate + ADP + H(+) [RHEA:24152]
